Organism: Phyllostachys edulis
Source: MapMan bin assignment (PLAZA 5.0)

Small subunit (3):
PH02Gene40117, PH02Gene22873, PH02Gene40118

Large subunit (3):
PH02Gene44019, PH02Gene24602, PH02Gene43094

MapMan bin: RNA biosynthesis > RNA polymerase I-dependent transcription > TFIf basal transcription factor heterodimer
Identifier: 15.2.5
Parent bin: RNA biosynthesis > RNA polymerase I-dependent transcription
Child terms with annotated genes: RNA biosynthesis > RNA polymerase I-dependent transcription > TFIf basal transcription factor heterodimer > small subunit (3); RNA biosynthesis > RNA polymerase I-dependent transcription > TFIf basal transcription factor heterodimer > large subunit (3)
